CTP biosynthesis via salvage pathway in Botryosphaeria dothidea

Class: Pyrimidine metabolism. Proteins placed by automatic annotation (unreviewed entries).

Sub-pathway: CTP from cytidine
Step 1 of 3: uridine/cytidine kinase (EC 2.7.1.48). Genes: GTA08_BOTSDO04576 (A0A8H4IUY4)
  uridine + ATP = UMP + ADP + H(+) [RHEA:16825]
  cytidine + ATP = CMP + ADP + H(+) [RHEA:24674]
